Organism: Piscinibacter XHJ-5, genome GCF_029855045.1 (Betaproteobacteria); 17 of 23 orthologous groups of one pathway present.

- AroG1, 3-deoxy-D-arabino-heptulosonate 7-phosphate (DAHP) synthase (COG0722; EC 2.5.1.54): P7V53_RS00570 (WP_280153529.1, 371 aa), P7V53_RS27635 (WP_280152697.1, 374 aa)
  D-erythrose 4-phosphate + phosphoenolpyruvate + H2O = 7-phospho-2-dehydro-3-deoxy-D-arabino-heptonate + phosphate
- AroB, 3-dehydroquinate synthetase (COG0337; EC 4.2.3.4): P7V53_RS04615 (WP_280154304.1, 365 aa)
  7-phospho-2-dehydro-3-deoxy-D-arabino-heptonate = 3-dehydroquinate + phosphate
- AroQ, 3-dehydroquinate dehydratase (COG0757; EC 4.2.1.10): P7V53_RS19815 (WP_280151234.1, 145 aa), P7V53_RS21595 (WP_280151571.1, 150 aa), P7V53_RS23080 (WP_280156588.1, 152 aa)
  3-dehydroquinate = 3-dehydroshikimate + H2O
- AroE, Shikimate 5-dehydrogenase (COG0169; EC 1.1.1.25): P7V53_RS19860 (WP_280151242.1, 296 aa), P7V53_RS20660 (WP_280151393.1, 326 aa), P7V53_RS23090 (WP_280151853.1, 273 aa), P7V53_RS28200 (WP_280152805.1, 279 aa)
  shikimate + NADP(+) = 3-dehydroshikimate + NADPH + H(+)
- AroK, Shikimate kinase (COG0703; EC 2.7.1.71): P7V53_RS04610 (WP_280156434.1, 186 aa), P7V53_RS21155 (WP_280151488.1, 301 aa), P7V53_RS29480 (WP_280153043.1, 300 aa)
  shikimate + ATP = 3-phosphoshikimate + ADP + H(+)
- AroA, 5-enolpyruvylshikimate-3-phosphate synthase (COG0128; EC 2.5.1.19): P7V53_RS26145 (WP_280152412.1, 669 aa)
  3-phosphoshikimate + phosphoenolpyruvate = 5-O-(1-carboxyvinyl)-3-phosphoshikimate + phosphate
- AroC, Chorismate synthase (COG0082; EC 4.2.3.5): P7V53_RS16935 (WP_280150598.1, 366 aa)
  5-O-(1-carboxyvinyl)-3-phosphoshikimate = chorismate + phosphate
- PheA, Chorismate mutase (COG1605; EC 5.4.99.5): P7V53_RS26135 (WP_280152410.1, 368 aa)
  chorismate = prephenate
- PheA2, Prephenate dehydratase (COG0077; EC 4.2.1.51): P7V53_RS26135 (WP_280152410.1, 368 aa)
  prephenate + H(+) = 3-phenylpyruvate + CO2 + H2O
- TyrA, Prephenate dehydrogenase (COG0287; EC 1.3.1.12): P7V53_RS26140 (WP_280152411.1, 294 aa)
  prephenate + NAD(+) = 3-(4-hydroxyphenyl)pyruvate + CO2 + NADH
- TrpE, Anthranilate/para-aminobenzoate synthases component I (COG0147): P7V53_RS02010 (WP_280153809.1, 494 aa), P7V53_RS21295 (WP_280151515.1, 629 aa)
- PabA, Anthranilate/para-aminobenzoate synthase component II (glutamine amidotransferase) (COG0512): P7V53_RS02015 (WP_280153810.1, 194 aa)
- TrpD, Anthranilate phosphoribosyltransferase glycosyltransferase domain (COG0547; EC 2.4.2.18): P7V53_RS02025 (WP_280153812.1, 344 aa), P7V53_RS17315 (WP_280150691.1, 317 aa)
  N-(5-phospho-beta-D-ribosyl)anthranilate + diphosphate = 5-phospho-alpha-D-ribose 1-diphosphate + anthranilate
- TrpF, Phosphoribosylanthranilate isomerase (COG0135; EC 5.3.1.24): P7V53_RS09305 (WP_280155205.1, 215 aa)
  N-(5-phospho-beta-D-ribosyl)anthranilate = 1-(2-carboxyphenylamino)-1-deoxy-D-ribulose 5-phosphate
- TrpC, Indole-3-glycerol phosphate synthase (COG0134; EC 4.1.1.48): P7V53_RS02030 (WP_280153813.1, 262 aa)
  1-(2-carboxyphenylamino)-1-deoxy-D-ribulose 5-phosphate + H(+) = (1S,2R)-1-C-(indol-3-yl)glycerol 3-phosphate + CO2 + H2O
- TrpA, Tryptophan synthase alpha chain (COG0159; EC 4.2.1.20): P7V53_RS09315 (WP_280155207.1, 271 aa)
  (1S,2R)-1-C-(indol-3-yl)glycerol 3-phosphate + L-serine = D-glyceraldehyde 3-phosphate + L-tryptophan + H2O
- TrpB, Tryptophan synthase beta chain (COG0133; EC 4.2.1.20): P7V53_RS09310 (WP_280155206.1, 420 aa)
  (1S,2R)-1-C-(indol-3-yl)glycerol 3-phosphate + L-serine = D-glyceraldehyde 3-phosphate + L-tryptophan + H2O
Not found in this genome: AroGA (COG2876), AroG2 (COG3200), AroD (COG0710), AroK2 (COG1685), AroH (COG4401), TrpB2 (COG1350)

Pathway or system: Aromatic amino acid biosynthesis.
